# Photosynthesis > photophosphorylation > photosystem II > photosynthetic acclimation > regulatory phosphorylation > phosphatase (PPH1/TAP38)

Organism: Populus trichocarpa
Source: MapMan bin assignment (PLAZA 5.0)

Genes assigned to this bin (1):
- LOC7475176 (protein phosphatase 2C 57)

Identifier: 1.1.1.5.1.3
Parent bin: Photosynthesis > photophosphorylation > photosystem II > photosynthetic acclimation > regulatory phosphorylation
